A KEGG organism pathway
Organism: Vibrio europaeus (Prokaryotes > Bacteria > other Gammaproteobacteria > Vibrio)
Derived from the reference map by orthology, which does not show that the pathway is active here.

## Reactions
* Succinate semialdehyde => Succinate. Succinate semialdehyde + NAD+ + H2O <=> Succinate + NADH + H+ (R00713, EC 1.2.1.16). Catalysed by succinate-semialdehyde dehydrogenase / glutarate-semialdehyde dehydrogenase: IXK98_04680.
* Succinate semialdehyde => Succinate. Succinate semialdehyde + NADP+ + H2O <=> Succinate + NADPH + H+ (R00714, EC 1.2.1.16, 1.2.1.79). Catalysed by succinate-semialdehyde dehydrogenase / glutarate-semialdehyde dehydrogenase: IXK98_04680.
* L-Glutamate <=> Ammonia + 2-Oxoglutarate. L-Glutamate + NAD+ + H2O <=> 2-Oxoglutarate + Ammonia + NADH + H+ (R00243, EC 1.4.1.2). Catalysed by glutamate dehydrogenase: IXK98_15855.
* L-Glutamate <=> Ammonia + 2-Oxoglutarate. L-Glutamate + NADP+ + H2O <=> 2-Oxoglutarate + Ammonia + NADPH + H+ (R00248, EC 1.4.1.13). Catalysed by glutamate synthase (NADPH) large chain: gltB (IXK98_21275), gltB (IXK98_21285); glutamate synthase (NADPH) small chain: IXK98_21280, IXK98_21290.
* L-Glutamine + 2-Oxoglutarate => L-Glutamate. 2 L-Glutamate + NADP+ <=> L-Glutamine + 2-Oxoglutarate + NADPH + H+ (R00114, EC 1.4.1.13). Catalysed by glutamate synthase (NADPH) large chain: gltB; glutamate synthase (NADPH) small chain: IXK98_21280, IXK98_21290.
* L-Glutamate => L-Glutamine. ATP + L-Glutamate + Ammonia <=> ADP + Orthophosphate + L-Glutamine (R00253, EC 6.3.1.2). Catalysed by glutamine synthetase: glnA (IXK98_09000).
* L-Glutamine => Ammonia + L-Glutamate. L-Glutamine + H2O <=> L-Glutamate + Ammonia (R00256, EC 3.5.1.2, 6.3.5.5). Catalysed by glutaminase: glsB (IXK98_10335); carbamoyl-phosphate synthase large subunit: carB (IXK98_21035); carbamoyl-phosphate synthase small subunit: carA (IXK98_21040).
* L-Glutamine => Carbamoyl phosphate. 2 ATP + L-Glutamine + HCO3- + H2O <=> 2 ADP + Orthophosphate + L-Glutamate + Carbamoyl phosphate (R00575, EC 6.3.5.5). Catalysed by carbamoyl-phosphate synthase large subunit: carB; carbamoyl-phosphate synthase small subunit: carA.
* L-Glutamine => D-Glucosamine 6-phosphate. L-Glutamine + D-Fructose 6-phosphate <=> L-Glutamate + D-Glucosamine 6-phosphate (R00768, EC 2.6.1.16). Catalysed by glutamine---fructose-6-phosphate transaminase (isomerizing): glmS (IXK98_10535).
* L-Glutamine => 5-Phosphoribosylamine. 5-Phosphoribosylamine + Diphosphate + L-Glutamate <=> L-Glutamine + 5-Phospho-alpha-D-ribose 1-diphosphate + H2O (R01072, EC 2.4.2.14). Catalysed by amidophosphoribosyltransferase: purF (IXK98_13075).
* (S)-1-Pyrroline-5-carboxylate <=> L-Glutamate. (S)-1-Pyrroline-5-carboxylate + NAD+ + 2 H2O <=> L-Glutamate + NADH + H+ (R00707, EC 1.2.1.88). Catalysed by RHH-type transcriptional regulator, proline utilization regulon repressor / proline dehydrogenase / delta 1-pyrroline-5-carboxylate dehydrogenase: putA (IXK98_05830).
* (S)-1-Pyrroline-5-carboxylate <=> L-Glutamate. (S)-1-Pyrroline-5-carboxylate + NADP+ + 2 H2O <=> L-Glutamate + NADPH + H+ (R00708, EC 1.2.1.88). Catalysed by RHH-type transcriptional regulator, proline utilization regulon repressor / proline dehydrogenase / delta 1-pyrroline-5-carboxylate dehydrogenase: putA.
* L-Alanine <=> Pyruvate. L-Alanine + 2-Oxoglutarate <=> Pyruvate + L-Glutamate (R00258, EC 2.6.1.2). Catalysed by alanine-synthesizing transaminase: IXK98_18820.
* Pyruvate => L-Alanine. L-Alanine + NAD+ + H2O <=> Pyruvate + Ammonia + NADH + H+ (R00396, EC 1.4.1.1). Catalysed by alanine dehydrogenase: ald (IXK98_18530).
* L-Alanine => Pyruvate. L-Alanine + Glyoxylate <=> Pyruvate + Glycine (R00369, EC 2.6.1.44). Catalysed by alanine-glyoxylate transaminase / serine-glyoxylate transaminase / serine-pyruvate transaminase: IXK98_22245.
* L-Aspartate <=> Oxaloacetate. L-Aspartate + 2-Oxoglutarate <=> Oxaloacetate + L-Glutamate (R00355, EC 2.6.1.1). Catalysed by aspartate aminotransferase: IXK98_07800.
* L-Aspartate => Oxaloacetate. L-Aspartate + H2O + Oxygen <=> Oxaloacetate + Ammonia + Hydrogen peroxide (R00357, EC 1.4.3.16). Catalysed by L-aspartate oxidase: nadB (IXK98_21600).
* L-Asparagine => L-Aspartate. L-Asparagine + H2O <=> L-Aspartate + Ammonia (R00485, EC 3.5.1.1). Catalysed by L-asparaginase: ansA (IXK98_19120); L-asparaginase / beta-aspartyl-peptidase: IXK98_09805.
* N-Acetyl-L-aspartate => L-Aspartate. N-Acetyl-L-aspartate + H2O <=> Acetate + L-Aspartate (R00488, EC 3.5.1.15). Catalysed by aspartoacylase: IXK98_04630.
* L-Aspartate => Fumarate. L-Aspartate <=> Fumarate + Ammonia (R00490, EC 4.3.1.1). Catalysed by aspartate ammonia-lyase: aspA (IXK98_09715).
* L-Aspartate <=> L-Asparagine. ATP + L-Aspartate + L-Glutamine + H2O <=> AMP + Diphosphate + L-Asparagine + L-Glutamate (R00578, EC 6.3.5.4). Catalysed by asparagine synthase (glutamine-hydrolysing): asnB (IXK98_12505).
* L-Aspartate => N6-(1,2-Dicarboxyethyl)-AMP. GTP + IMP + L-Aspartate <=> GDP + Orthophosphate + N6-(1,2-Dicarboxyethyl)-AMP (R01135, EC 6.3.4.4). Catalysed by adenylosuccinate synthase: IXK98_09810.
* N6-(1,2-Dicarboxyethyl)-AMP => Fumarate. N6-(1,2-Dicarboxyethyl)-AMP <=> Fumarate + AMP (R01083, EC 4.3.2.2). Catalysed by adenylosuccinate lyase: purB (IXK98_14155).
* L-Aspartate => N-Carbamoyl-L-aspartate. Carbamoyl phosphate + L-Aspartate <=> Orthophosphate + N-Carbamoyl-L-aspartate (R01397, EC 2.1.3.2). Catalysed by aspartate carbamoyltransferase catalytic subunit: pyrB (IXK98_09685), pyrB (IXK98_22030); aspartate carbamoyltransferase regulatory subunit: IXK98_09680, IXK98_22035.
* L-Aspartate => N-(L-Arginino)succinate. ATP + L-Citrulline + L-Aspartate <=> AMP + Diphosphate + N-(L-Arginino)succinate (R01954, EC 6.3.4.5). Catalysed by argininosuccinate synthase: IXK98_22940.
* N-(L-Arginino)succinate => Fumarate. N-(L-Arginino)succinate <=> Fumarate + L-Arginine (R01086, EC 4.3.2.1). Catalysed by argininosuccinate lyase / amino-acid N-acetyltransferase: argH (IXK98_22935).

## Compounds on the reference map, across all species
Ammonia; Pyruvate; L-Glutamate; 2-Oxoglutarate; Oxaloacetate; L-Alanine; Succinate; L-Aspartate; L-Glutamine; Fumarate; L-Asparagine; Citrate; Carbamoyl phosphate; Succinate semialdehyde; 4-Aminobutanoate; D-Glucosamine 6-phosphate; D-Aspartate; N-Carbamoyl-L-aspartate; 2-Oxoglutaramate; N-Acetyl-L-aspartate; 2-Oxosuccinamate; 5-Phosphoribosylamine; N-(L-Arginino)succinate; N6-(1,2-Dicarboxyethyl)-AMP; (S)-1-Pyrroline-5-carboxylate; N-Acetylaspartylglutamate; beta-Citryl-L-glutamate; N-Acetylaspartylglutamylglutamate

Name of this pathway: Alanine, aspartate and glutamate metabolism - Vibrio europaeus
KEGG pathway veu00250
Class: Metabolism > Amino acid metabolism

## Related pathways
* Glycolysis / Gluconeogenesis; Citrate cycle (TCA cycle); Arginine biosynthesis; Purine metabolism; Pyrimidine metabolism; Glycine, serine and threonine metabolism; Monobactam biosynthesis; Lysine biosynthesis; Arginine and proline metabolism; Histidine metabolism; beta-Alanine metabolism; Cyanoamino acid metabolism; D-Amino acid metabolism; Glutathione metabolism; Amino sugar and nucleotide sugar metabolism; Pyruvate metabolism; Glyoxylate and dicarboxylate metabolism; Butanoate metabolism; C5-Branched dibasic acid metabolism; Nicotinate and nicotinamide metabolism; Pantothenate and CoA biosynthesis; Porphyrin metabolism; Nitrogen metabolism
